A KEGG organism pathway
Organism: Methylosinus sporium (Prokaryotes > Bacteria > Alphaproteobacteria > Methylosinus)
Projected from a reference pathway through KEGG orthologs, so not all of it need apply to this organism.
Only part of this genome's gene assignments is listed here.

Reactions:
* 5-Carboxy-2-pentenoyl-CoA => (3S)-3-Hydroxyadipyl-CoA. 5-Carboxy-2-pentenoyl-CoA + H2O <=> (3S)-3-Hydroxyadipyl-CoA (R06942, EC 4.2.1.17). Catalysed by enoyl-CoA hydratase: MSP5_003965.
* Phenylpyruvate <=> L-Phenylalanine. L-Phenylalanine + 2-Oxoglutarate <=> Phenylpyruvate + L-Glutamate (R00694, EC 2.6.1.1, 2.6.1.9). Catalysed by aspartate aminotransferase: MSP5_000576; histidinol-phosphate aminotransferase: hisC (MSP5_001230).
* L-Phenylalanine => 2-Phenylacetamide. L-Phenylalanine + Oxygen <=> 2-Phenylacetamide + CO2 (R00698, EC 1.11.1.21). Catalysed by catalase-peroxidase: katG (MSP5_000863).
* L-Phenylalanine => L-Tyrosine. Tetrahydrobiopterin + L-Phenylalanine + Oxygen <=> Dihydrobiopterin + L-Tyrosine + H2O (R01795, EC 1.14.16.1). Catalysed by phenylalanine-4-hydroxylase: phhA (MSP5_001828).

Name of this pathway: Phenylalanine metabolism - Methylosinus sporium
KEGG pathway mspr00360
Class: Metabolism > Amino acid metabolism
